MapMan bin: Enzyme classification > EC_3 hydrolases > EC_3.2 glycosylase
Species: Physcomitrium patens
Database: MapMan bin assignment (PLAZA 5.0)
Identifier: 50.3.2
Parent bin: Enzyme classification > EC_3 hydrolases

Genes assigned to this bin (83):
- LOC112272771 (beta-glucosidase 6)
- LOC112272964 (beta-glucosidase 12)
- LOC112273021 (putative glucan endo-1,3-beta-glucosidase A6)
- LOC112273128 (uncharacterized LOC112273128)
- LOC112273335 (beta-amylase 2, chloroplastic)
- LOC112273713 (beta-glucosidase 13)
- LOC112273955 (putative glucan endo-1,3-beta-glucosidase BG1)
- LOC112274362 (alpha-xylosidase 1)
- LOC112274555 (glucan endo-1,3-beta-glucosidase 8)
- LOC112275017 (glucan endo-1,3-beta-glucosidase 5)
- LOC112275777 (beta-glucosidase 6)
- LOC112275891 (uncharacterized LOC112275891)
- LOC112275938 (putative polygalacturonase)
- LOC112276091 (putative polygalacturonase At1g80170)
- LOC112276416 (uncharacterized LOC112276416)
- LOC112276426 (glucan endo-1,3-beta-glucosidase)
- LOC112276742 (putative polygalacturonase)
- LOC112277393 (alpha-mannosidase At3g26720)
- LOC112277722 (glucan endo-1,3-beta-D-glucosidase)
- LOC112277830 (putative glucan endo-1,3-beta-glucosidase A6)
- LOC112278141 (uncharacterized LOC112278141)
- LOC112278220 (glucan endo-1,3-beta-glucosidase 13)
- LOC112278368 (glucan endo-1,3-beta-glucosidase 6)
- LOC112278815 (beta-glucosidase 4)
- LOC112279214 (glucan endo-1,3-beta-glucosidase 4)
- LOC112279570 (beta-glucosidase 13)
- LOC112279904 (glucan endo-1,3-beta-glucosidase 8)
- LOC112280114 (putative alpha-L-fucosidase 1)
- LOC112280176 (putative glucan endo-1,3-beta-glucosidase A6)
- LOC112280657 (uncharacterized LOC112280657)
- LOC112280885 (beta-glucosidase 42)
- LOC112280946 (glucan endo-1,3-beta-glucosidase)
- LOC112280964 (glucan endo-1,3-beta-glucosidase GI)
- LOC112280973 (uncharacterized LOC112280973)
- LOC112281071 (putative polygalacturonase)
- LOC112282014 (putative glucan endo-1,3-beta-glucosidase A6)
- LOC112282278 (class V chitinase CHIT5)
- LOC112282498 (uncharacterized LOC112282498)
- LOC112282647 (uncharacterized LOC112282647)
- LOC112283112 (putative polygalacturonase)
- LOC112283178 (glucan endo-1,3-beta-glucosidase 5)
- LOC112283292 (glucan endo-1,3-beta-glucosidase)
- LOC112283897 (alpha-mannosidase At3g26720)
- LOC112284018 (uncharacterized LOC112284018)
- LOC112284114 (putative glucan endo-1,3-beta-glucosidase A6)
- LOC112285392 (beta-glucosidase 6)
- LOC112285782 (mannosylglycoprotein endo-beta-mannosidase)
- LOC112286152 (glucan endo-1,3-beta-glucosidase 7)
- LOC112287151 (beta-galactosidase 9)
- LOC112287375 (glucan endo-1,3-beta-glucosidase-like)
- LOC112287717 (glucan endo-1,3-beta-D-glucosidase)
- LOC112288480 (glucan endo-1,3-beta-glucosidase 12)
- LOC112288817 (beta-glucosidase 34)
- LOC112288967 (glucan endo-1,3-beta-glucosidase 13)
- LOC112289835 (glucan endo-1,3-beta-glucosidase)
- LOC112290892 (uncharacterized LOC112290892)
- LOC112291508 (glucan endo-1,3-beta-D-glucosidase)
- LOC112292215 (beta-galactosidase 9)
- LOC112292303 (polygalacturonase)
- LOC112292500 (mannosylglycoprotein endo-beta-mannosidase)
- LOC112293067 (glucan endo-1,3-beta-glucosidase GV)
- LOC112293129 (putative polygalacturonase)
- LOC112293141 (class V chitinase CHIT5)
- LOC112293192 (putative polygalacturonase)
- LOC112293301 (glucan endo-1,3-beta-glucosidase 6)
- LOC112293666 (uncharacterized LOC112293666)
- LOC112294008 (glucan endo-1,3-beta-glucosidase 3)
- LOC112294224 (glucan endo-1,3-beta-glucosidase)
- LOC112294363 (glucan endo-1,3-beta-glucosidase)
- LOC112294384 (glucan endo-1,3-beta-glucosidase)
- LOC112295298 (polygalacturonase At1g48100)
- LOC112295561 (alpha-galactosidase)
- LOC112295912 (putative polygalacturonase)
- Pp3c10_2720
- Pp3c11_26130
- Pp3c11_4120
- Pp3c13_22290
- Pp3c19_3460
- Pp3c20_1220
- Pp3c20_890
- Pp3c9_23640
- Pp3c9_23650
- Pp3s155_60
